# Monobactam biosynthesis - Streptomyces endophytica
KEGG pathway seng00261
Organism: Streptomyces endophytica (Prokaryotes > Bacteria > Actinomycetota > Streptomyces)
Genes are placed on KEGG's reference pathway by orthology. The organism may not use every step.
Class: Metabolism > Biosynthesis of other secondary metabolites

Monobactams are beta-lactam antibiotics containing a monocyclic beta-lactam nucleus, which is structurally different from penicillin and cephalosporin core structures with another fused ring. This diagram shows biosynthesis of nocardicin A, a naturally occurring monobactam, via the pentapeptide formed by condensation of L-4-hydroxyphenylglycine (L-pHPG), L-arginine and L-serine. Other naturally occurring monobactams are also shown but the biosynthetic pathway is not yet fully characterized. Sulfazecin and other 3-aminomonobactamic acid derivatives are derived from serine or threonine, and tabtoxinine-beta-lactam is a phytotoxin. Aztreonam, a synthetic monobactam originally isolated as SQ 26,180 from Chromobacterium violaceum, is the first clinically used monobactam.

Reactions
- L-4-Hydroxyphenylglycine + L-Arginine + L-Serine => Nocardicin G. 5 ATP + 3 L-4-Hydroxyphenylglycine + L-Arginine + L-Serine + H2O <=> 5 AMP + 5 Diphosphate + Nocardicin G + L-4-Hydroxyphenylglycyl-L-arginine (R10880). Catalysed by MbtH protein: OJ254_23525, OJ254_30505.
- L-Aspartate => 4-Phospho-L-aspartate. ATP + L-Aspartate <=> ADP + 4-Phospho-L-aspartate (R00480, EC 2.7.2.4). Catalysed by aspartate kinase: OJ254_07680.
- Sulfate => Adenylyl sulfate. ATP + Sulfate <=> Diphosphate + Adenylyl sulfate (R00529, EC 2.7.7.4). Catalysed by sulfate adenylyltransferase subunit 1: OJ254_29715; sulfate adenylyltransferase subunit 2: cysD (OJ254_29710).
- Pyruvate + L-Aspartate 4-semialdehyde => (2S,4S)-4-Hydroxy-2,3,4,5-tetrahydrodipicolinate. L-Aspartate 4-semialdehyde + Pyruvate <=> (2S,4S)-4-Hydroxy-2,3,4,5-tetrahydrodipicolinate + H2O (R10147, EC 4.3.3.7). Catalysed by 4-hydroxy-tetrahydrodipicolinate synthase: dapA (OJ254_00695), OJ254_16790, dapA (OJ254_18540).
- (2S,4S)-4-Hydroxy-2,3,4,5-tetrahydrodipicolinate => 2,3,4,5-Tetrahydrodipicolinate. 2,3,4,5-Tetrahydrodipicolinate + NAD+ + H2O <=> (2S,4S)-4-Hydroxy-2,3,4,5-tetrahydrodipicolinate + NADH + H+ (R04198, EC 1.17.1.8). Catalysed by 4-hydroxy-tetrahydrodipicolinate reductase: dapB (OJ254_00720).
- (2S,4S)-4-Hydroxy-2,3,4,5-tetrahydrodipicolinate => 2,3,4,5-Tetrahydrodipicolinate. 2,3,4,5-Tetrahydrodipicolinate + NADP+ + H2O <=> (2S,4S)-4-Hydroxy-2,3,4,5-tetrahydrodipicolinate + NADPH + H+ (R04199, EC 1.17.1.8). Catalysed by 4-hydroxy-tetrahydrodipicolinate reductase: dapB.
- L-Tyrosine + 4-Hydroxyphenylglyoxylate => L-4-Hydroxyphenylglycine + 3-(4-Hydroxyphenyl)pyruvate. 4-Hydroxyphenylglyoxylate + L-Tyrosine <=> L-4-Hydroxyphenylglycine + 3-(4-Hydroxyphenyl)pyruvate (R06626, EC 2.6.1.103). Catalysed by (S)-3,5-dihydroxyphenylglycine transaminase: OJ254_30620.
- 3-(4-Hydroxyphenyl)pyruvate => (S)-4-Hydroxymandelate. 3-(4-Hydroxyphenyl)pyruvate + Oxygen <=> (S)-4-Hydroxymandelate + CO2 (R06632, EC 1.13.11.46). Catalysed by 4-hydroxymandelate synthase: hppD (OJ254_30510), hppD (OJ254_30635).
- (S)-4-Hydroxymandelate => 4-Hydroxyphenylglyoxylate. (S)-4-Hydroxymandelate + Oxygen <=> 4-Hydroxyphenylglyoxylate + Hydrogen peroxide (R06633, EC 1.1.3.46). Catalysed by 4-hydroxymandelate oxidase: OJ254_30630.

Other genes on the map
- OJ254_07675: aspartate-semialdehyde dehydrogenase [K00133; EC 1.2.1.11]
- OJ254_14895: aspartate-semialdehyde dehydrogenase [K00133; EC 1.2.1.11]
